Steroid hormone biosynthesis in unclassified Mailhella (metagenomic species pangenome msp_1087)
Subsystem of Gut microbiome atlas model msp_1087, a genome-scale metabolic model of unclassified Mailhella (metagenomic species pangenome msp_1087). It holds 4 reactions.
The model file names no subsystems; reactions are grouped by the subsystem or pathway that their identifiers have in BiGG, VMH, KEGG or MetaCyc, so a group may be only a fragment of its pathway.

reaction | equation | compartment | EC | gene rule | PMID
3beta-Hydroxyandrost-5-en-17-one 3-sulfate sulfohydrolase | H2O + Dehydroepiandrosterone sulfate -> Sulfate + H+ + DHA | cytosol | 3.1.6.2 | - | -
Cholesterol-sulfate sulfohydrolase | Sulfate + Cholesterol <-> H2O + Cholesterol sulfate | cytosol | 3.1.6.2 | - | -
Pregnenolone-sulfate sulfohydrolase | Sulfate + Pregnenolone <-> H2O + Pregnenolone sulfate | cytosol | 3.1.6.2 | - | -
Estrone 3-sulfate sulfohydrolase | H2O + Estrone 3-sulfate -> Sulfate + H+ + Estrone | cytosol | 3.1.6.1 | - | -